Organism: Streptomyces mimosae. Proteins placed by automatic annotation (unreviewed entries).

Member: beta-ketoacyl-[acyl-carrier-protein] synthase III (EC 2.3.1.180). Genes: fabH (FH607_022630, A0A5N6A2F6), fabH (FH607_000410, A0A5N6ARX5), fabH (FH607_000395, A0A5N6ASF7)
  malonyl-[ACP] + acetyl-CoA + H(+) = 3-oxobutanoyl-[ACP] + CO2 + CoA [RHEA:12080]
Member: 3-oxoacyl-[acyl-carrier-protein] reductase (EC 1.1.1.100). Genes: fabG (FH607_030120, A0A5N5ZNP0)
  a (3R)-hydroxyacyl-[ACP] + NADP(+) = a 3-oxoacyl-[ACP] + NADPH + H(+) [RHEA:17397]
Member: beta-ketoacyl-[acyl-carrier-protein] synthase I (EC 2.3.1.41); beta-ketoacyl-[acyl-carrier-protein] synthase II (EC 2.3.1.179). Genes: FH607_000405 (A0A5N6ARW3)
  a fatty acyl-[ACP] + malonyl-[ACP] + H(+) = a 3-oxoacyl-[ACP] + holo-[ACP] + CO2 [RHEA:22836]
  (9Z)-hexadecenoyl-[ACP] + malonyl-[ACP] + H(+) = 3-oxo-(11Z)-octadecenoyl-[ACP] + holo-[ACP] + CO2 [RHEA:55040]
Other members. Genes: acpP (FH607_000400, A0A5N6AQ95)

Pathway: fatty acid biosynthesis (lipid metabolism) in Streptomyces mimosae.
